Organism: Brassica oleracea var. capitata
Source: Boleracea_capitataCyc enzyme list, placed on PMN pathways by enzyme name (computationally predicted pathway/genome database)

Reactions in order:
1. D-glucopyranose 6-phosphate <=> α-D-glucopyranose 1-phosphate (EC 5.4.2.2)
   enzyme: phosphoglucomutase, encoded by Bol029405, Bol036938, Bol021349, Bol028605, Bol016185
2. α-D-glucopyranose 1-phosphate + UTP + H+ <=> UDP-α-D-glucose + diphosphate (EC 2.7.7.64, 2.7.7.9)
   no enzyme is linked to this step in the database

Genes (5): Bol029405, Bol036938, Bol021349, Bol028605, Bol016185

This is the pathway UDP-α-D-glucose biosynthesis I

Identifier: PWY-7343
Synonyms: UDP-D-glucose biosynthesis
Pathway class: UDP-sugar Biosynthesis
Part of: sucrose biosynthesis I (from photosynthesis)
Evidence in the reference record: experimental

Summary (from the reference record of this pathway):
D-glucose is an extremely abundant monosaccharide that is used as an energy source in most organisms, from bacteria to humans. In humans D-glucose is the key source of energy, through aerobic respiration, but other organisms can also metabolize glucose by anaerobic respiration and fermentation. D-Glucose is also used as a precursor for the synthesis of several important substances, such as cellulose and chitin. Many organisms store glucose as an energy and carbon reserve in the form of polymers such as starch and glycogen. In addition, D-glucose is often added onto certain proteins and lipids through glycosylation, which is often critical for their functioning. The form of D-glucose used in biosynthesis is the activated sugar-nucleotide form, and usually the UDP-derived form UDP-α-D-glucose. This common activated form of glucose participates in a variety of enzymatic reactions in the cell, including the synthesis of many polysaccharaides (such as glycogen, starch, laminarin and cellulose), disaccharides (such as sucrose and α,α-trehalose) and a very large number of β-glucosides. It is also the starting molecule for the synthesis of many modified sugars that participate in the synthesis of surface polysaccharides such as the O-antigens of Gram-negative bacteria and the S-layer of Gram-positive bacteria (see superpathway of UDP-glucose-derived O-antigen building blocks biosynthesis). UDP-α-D-glucose can be converted by the enzyme EC 5.1.3.2, UDP-glucose 4-epimerase into UDP-α-D-galactose, which is a precursor for many polysaccharides on its own. It has been suggested that UDP-D-glucose can also act as an extracellular signaling molecule [PMID 12695547].
